EMBL GEMs Leeia oryzae DSM 17879: Threonine and Lysine Metabolism
Organism: Leeia oryzae DSM 17879
14 reactions and 20 genes.
The model file names no subsystems; reactions are grouped by the subsystem or pathway that their identifiers have in BiGG, VMH, KEGG or MetaCyc, so a group may be only a fragment of its pathway.

1. Aspartate kinase, EC 2.7.2.4
   L-Aspartate + ATP ⇌ 4-Phospho-L-aspartate + ADP  (cytosol)
   Genes: WP_018151699.1

2. Aspartate-semialdehyde dehydrogenase, EC 1.2.1.11
   L-Aspartate 4-semialdehyde + NADP+ + Phosphate ⇌ 4-Phospho-L-aspartate + H+ + NADPH  (cytosol)
   Genes: WP_018149934.1 or WP_026182284.1

3. L-allo-threonine dehydrogenase, EC 1.1.1.381
   L-Allo-threonine + NADP+ ⇌ L-2-Amino-3-oxobutanoate + H+ + NADPH  (cytosol)
   Genes: WP_018150745.1

4. Homoserine dehydrogenase (NADPH), EC 1.1.1.3
   L-Homoserine + NADP+ ⇌ L-Aspartate 4-semialdehyde + H+ + NADPH  (cytosol)
   Genes: WP_018150734.1

5. Dihydrodipicolinate synthase
   L-Aspartate 4-semialdehyde + Pyruvate → 2,3-Dihydrodipicolinate + H+ + 2 H2O  (cytosol)
   Genes: WP_018150421.1 or WP_018150854.1

6. Dihydrodipicolinate reductase (NADPH), EC 1.3.1.26
   2,3-Dihydrodipicolinate + H+ + NADPH → NADP+ + 2,3,4,5-Tetrahydrodipicolinate  (cytosol)
   Genes: WP_018150373.1 or WP_033375431.1

7. Tetrahydrodipicolinate succinylase, EC 2.3.1.117
   H2O + Succinyl-CoA + 2,3,4,5-Tetrahydrodipicolinate → CoA + N-Succinyl-2-L-amino-6-oxoheptanedioate  (cytosol)
   Genes: WP_018150497.1 or WP_018150570.1

8. Succinyldiaminopimelate transaminase, EC 2.6.1.17
   2-Oxoglutarate + N-Succinyl-LL-2,6-diaminoheptanedioate ⇌ L-Glutamate + N-Succinyl-2-L-amino-6-oxoheptanedioate  (cytosol)
   Genes: WP_018151236.1 or WP_026182399.1

9. Homoserine kinase, EC 2.7.1.39
   ATP + L-Homoserine → ADP + H+ + O-Phospho-L-homoserine  (cytosol)
   Genes: WP_018151261.1

10. Threonine synthase, EC 4.2.3.1
   H2O + O-Phospho-L-homoserine → Phosphate + L-Threonine  (cytosol)
   Genes: WP_018149690.1

11. Succinyl-diaminopimelate desuccinylase, EC 3.5.1.18
   H2O + N-Succinyl-LL-2,6-diaminoheptanedioate → LL-2,6-Diaminoheptanedioate + Succinate  (cytosol)
   Genes: WP_018151556.1

12. Diaminopimelate epimerase, EC 5.1.1.7
   LL-2,6-Diaminoheptanedioate ⇌ Meso-2,6-Diaminoheptanedioate  (cytosol)
   Genes: WP_018152697.1

13. Diaminopimelate decarboxylase, EC 4.1.1.20
   Meso-2,6-Diaminoheptanedioate + H+ → CO2 + L-Lysine  (cytosol)
   Genes: WP_018152661.1

14. Lysine decarboxylase, EC 4.1.1.18
   H+ + L-Lysine → 1,5-Diaminopentane + CO2  (cytosol)
   Genes: WP_018150003.1 or WP_018150006.1

Genes: WP_018149934.1, WP_026182284.1, WP_018151699.1, WP_018150745.1, WP_018152661.1, WP_018152697.1, WP_018150373.1, WP_033375431.1, WP_018150421.1, WP_018150854.1, WP_018150734.1, WP_018151261.1, WP_018150003.1, WP_018150006.1, WP_018151556.1, WP_018151236.1, WP_026182399.1, WP_018150497.1, WP_018150570.1, WP_018149690.1